Organism: Camellia sinensis
Source: TeaCyc enzyme list, placed on PMN pathways by enzyme name (computationally predicted pathway/genome database)

Reactions in order:
1. geranylgeranyl diphosphate + H2O => (E,E)-geranyllinalool + diphosphate (EC 4.2.3.144)
   no enzyme is linked to this step in the database
2. H+ + (E,E)-geranyllinalool + NADPH + dioxygen => 4,8,12-trimethyl-1,3,7,11-tridecatetraene + but-1-en-3-one + NADP+ + 2 H2O (EC 1.14.14.58)
   enzyme: TMTT synthase, encoded by CSS0023230, CSS0004089

Genes (2): CSS0023230, CSS0004089

This is the pathway (E,E)-4,8,12-trimethyltrideca-1,3,7,11-tetraene biosynthesis

Identifier: PWY-6668
Synonyms: TMTT biosynthesis
Pathway class: Terpenoid Biosynthesis
Evidence in the reference record: experimental
References: PMID 16786318, 18398052, 10952311

Summary (from the reference record of this pathway):
General Background 4,8,12-trimethyl-1,3,7,11-tridecatetraene (TMTT) is a volatile homoterpene implicated in attracting pollinators or defending against heribivores in many plant species including Phaseolus lunatus (lima bean), Arabidopsis thaliana col, and Solanum lycopersicum (tomato) [PMID 18842097, 21088219, 10952311, 16786318, 11710601]. In some cases, this volatile compound can participate in tritrophic interactions. For example, in Arabidopsis thaliana col leaf damage by the specialist herbivore pest Pieris rapae can lead to TMTT production which then attracts the parasitoid wasp Cotesia rubecula to feed on P. rapae larvae and to reduce herbivore-induced damage [PMID 11710601]. About This Pathway The GGPP isoprenoid precursor to this pathway is first acted on by a terpene synthase to form (E,E)-geranyllinalool. TMTT is synthesized next through the activity of a cytochrome p450 monooxygenase, but, the exact mechanism of enzyme action is still being investigated. For instance, it is possible that CYP82G1, a p450 enzyme from Arabidopsis, may promote the direct transformation of (E,E)-geranyllinalool to TMTT with the concomittant release of but-1-en-3-one as depicted in this pathway diagram. However, this reaction is labeled a "hypothetical" because the formation of but-1-en-3-one has not been detected in yeast overexpressing CYP82G1. It is also possible that a two-step conversion may occur that includes the formation of intermediate C-18 compound (E,E)-farnesylacetone, but this intermediate has also not been observed in yeast studies using CYP82G1 nor did it act as a good substrate for that enzyme [PMID 21088219]. However, (E,E)-farnesylacetone has been detected to exist in numerous plant species such as Commiphora parvifolia and Salvia hierosolymitana [PMID 20335939, 19935471]. Several researchers have examined this (E,E)-geranyllinalool to TMTT chemical conversion in different plants (see refs in [PMID 21088219]), but further work will be required to clarify the exact manner in which the final step of this pathway is executed. Several lines of evidence suggest that multiple layers of regulation contribute to the control of CYP82G1 and the biosynthesis of TMTT. For example, GES and CYP82G1 both have increased transcript levels in response to treatment with a fungal peptide elicitor [PMID 21088219]. Also, interestingly, mutants that lack CYP82G1 fail to make TMTT but do not accumulate its precursor (E,E)-geranyllinalool suggesting that some sort of feedback inhibition may control the flux into this pathway [PMID 21088219]. In addition, TMTT production depends, in an unknown way, on the jasmonate-signalling associated F-box protein COI1 [PMID 21088219].
